Aromatic amino acid biosynthesis in Halapricum salinum CBA1105

Genome GCF_004799665.1 (Euryarchaeota); 15 of 23 orthologous groups present.

- AroD, 3-dehydroquinate dehydratase (COG0710; EC 4.2.1.10): DV733_RS04965 (WP_049994086.1, 238 aa)
  3-dehydroquinate = 3-dehydroshikimate + H2O
- AroE, Shikimate 5-dehydrogenase (COG0169; EC 1.1.1.25): DV733_RS15860 (WP_049992950.1, 265 aa)
  shikimate + NADP(+) = 3-dehydroshikimate + NADPH + H(+)
- AroK2, Archaeal shikimate kinase (COG1685; EC 2.7.1.71): DV733_RS03860 (WP_049993877.1, 292 aa)
  shikimate + ATP = 3-phosphoshikimate + ADP + H(+)
- AroA, 5-enolpyruvylshikimate-3-phosphate synthase (COG0128; EC 2.5.1.19): DV733_RS00755 (WP_049993286.1, 428 aa)
  3-phosphoshikimate + phosphoenolpyruvate = 5-O-(1-carboxyvinyl)-3-phosphoshikimate + phosphate
- AroC, Chorismate synthase (COG0082; EC 4.2.3.5): DV733_RS04705 (WP_049994039.1, 399 aa)
  5-O-(1-carboxyvinyl)-3-phosphoshikimate = chorismate + phosphate
- PheA, Chorismate mutase (COG1605; EC 5.4.99.5): DV733_RS03865 (WP_202594293.1, 88 aa)
  chorismate = prephenate
- PheA2, Prephenate dehydratase (COG0077; EC 4.2.1.51): DV733_RS05795 (WP_049994237.1, 268 aa)
  prephenate + H(+) = 3-phenylpyruvate + CO2 + H2O
- TyrA, Prephenate dehydrogenase (COG0287; EC 1.3.1.12): DV733_RS12400 (WP_049994406.1, 248 aa)
  prephenate + NAD(+) = 3-(4-hydroxyphenyl)pyruvate + CO2 + NADH
- TrpE, Anthranilate/para-aminobenzoate synthases component I (COG0147): DV733_RS12215 (WP_049994438.1, 540 aa), DV733_RS15850 (WP_049992948.1, 514 aa)
- PabA, Anthranilate/para-aminobenzoate synthase component II (glutamine amidotransferase) (COG0512): DV733_RS12220 (WP_049994437.1, 229 aa), DV733_RS15845 (WP_049992947.1, 201 aa)
- TrpD, Anthranilate phosphoribosyltransferase glycosyltransferase domain (COG0547; EC 2.4.2.18): DV733_RS03630 (WP_049993832.1, 353 aa), DV733_RS12205 (WP_049994440.1, 333 aa)
  N-(5-phospho-beta-D-ribosyl)anthranilate + diphosphate = 5-phospho-alpha-D-ribose 1-diphosphate + anthranilate
- TrpF, Phosphoribosylanthranilate isomerase (COG0135; EC 5.3.1.24): DV733_RS12210 (WP_049994439.1, 211 aa)
  N-(5-phospho-beta-D-ribosyl)anthranilate = 1-(2-carboxyphenylamino)-1-deoxy-D-ribulose 5-phosphate
- TrpC, Indole-3-glycerol phosphate synthase (COG0134; EC 4.1.1.48): DV733_RS08620 (WP_049995082.1, 260 aa)
  1-(2-carboxyphenylamino)-1-deoxy-D-ribulose 5-phosphate + H(+) = (1S,2R)-1-C-(indol-3-yl)glycerol 3-phosphate + CO2 + H2O
- TrpA, Tryptophan synthase alpha chain (COG0159; EC 4.2.1.20): DV733_RS08610 (WP_049995084.1, 275 aa)
  (1S,2R)-1-C-(indol-3-yl)glycerol 3-phosphate + L-serine = D-glyceraldehyde 3-phosphate + L-tryptophan + H2O
- TrpB, Tryptophan synthase beta chain (COG0133; EC 4.2.1.20): DV733_RS08615 (WP_049995083.1, 426 aa), DV733_RS12025 (WP_049994473.1, 386 aa)
  (1S,2R)-1-C-(indol-3-yl)glycerol 3-phosphate + L-serine = D-glyceraldehyde 3-phosphate + L-tryptophan + H2O
Not found in this genome: AroGA (COG2876), AroG1 (COG0722), AroG2 (COG3200), AroB (COG0337), AroQ (COG0757), AroK (COG0703), AroH (COG4401), TrpB2 (COG1350)
